A KEGG organism pathway
Organism: Condylostylus longicornis (Eukaryotes > Animals > Insects > Diptera)
The steps and any description are KEGG's general ones. This genome's genes are matched to them by orthology.

[Reactions]
  Sulfate => Adenylyl sulfate. ATP + Sulfate <=> Diphosphate + Adenylyl sulfate (R00529, EC 2.7.7.4). Catalysed by sulfate adenylyltransferase: 129617201; 3'-phosphoadenosine 5'-phosphosulfate synthase: Papss (129606771).
  (2S,4S)-4-Hydroxy-2,3,4,5-tetrahydrodipicolinate => 2,3,4,5-Tetrahydrodipicolinate. 2,3,4,5-Tetrahydrodipicolinate + NAD+ + H2O <=> (2S,4S)-4-Hydroxy-2,3,4,5-tetrahydrodipicolinate + NADH + H+ (R04198, EC 1.17.1.8). Catalysed by 4-hydroxy-tetrahydrodipicolinate reductase: 129617519.
  (2S,4S)-4-Hydroxy-2,3,4,5-tetrahydrodipicolinate => 2,3,4,5-Tetrahydrodipicolinate. 2,3,4,5-Tetrahydrodipicolinate + NADP+ + H2O <=> (2S,4S)-4-Hydroxy-2,3,4,5-tetrahydrodipicolinate + NADPH + H+ (R04199, EC 1.17.1.8). Catalysed by 4-hydroxy-tetrahydrodipicolinate reductase: 129617519.

Name of this pathway: Monobactam biosynthesis - Condylostylus longicornis
KEGG pathway clon00261
Class: Metabolism > Biosynthesis of other secondary metabolites
